L-lysine biosynthesis via DAP pathway in Chryseobacterium phosphatilyticum

Class: Amino-acid biosynthesis. Proteins placed by automatic annotation (unreviewed entries).

Sub-pathway: (S)-tetrahydrodipicolinate from L-aspartate
Step 1 of 4: homoserine dehydrogenase (EC 1.1.1.3). Genes: C1631_015775 (A0A316X3L2)
  L-homoserine + NADP(+) = L-aspartate 4-semialdehyde + NADPH + H(+) [RHEA:15761]
  L-homoserine + NAD(+) = L-aspartate 4-semialdehyde + NADH + H(+) [RHEA:15757]
Step 1 of 4: aspartate kinase (EC 2.7.2.4). Genes: C1631_011545 (A0A316X9V5)
  L-aspartate + ATP = 4-phospho-L-aspartate + ADP [RHEA:23776]
Step 1 of 4: aspartate kinase (EC 2.7.2.4); homoserine dehydrogenase (EC 1.1.1.3). Genes: C1631_009175 (A0A316X8I3)
  L-aspartate + ATP = 4-phospho-L-aspartate + ADP [RHEA:23776]
  L-homoserine + NADP(+) = L-aspartate 4-semialdehyde + NADPH + H(+) [RHEA:15761]
  L-homoserine + NAD(+) = L-aspartate 4-semialdehyde + NADH + H(+) [RHEA:15757]
Step 2 of 4: aspartate-semialdehyde dehydrogenase (EC 1.2.1.11). Genes: asd (C1631_016930, A0A316X7P9)
  L-aspartate 4-semialdehyde + phosphate + NADP(+) = 4-phospho-L-aspartate + NADPH + H(+) [RHEA:24284]
Step 3 of 4: 4-hydroxy-tetrahydrodipicolinate synthase (EC 4.3.3.7). Genes: dapA (C1631_020350, A0A316WUT3)
  L-aspartate 4-semialdehyde + pyruvate = (2S,4S)-4-hydroxy-2,3,4,5-tetrahydrodipicolinate + H2O + H(+) [RHEA:34171]
Step 4 of 4: 4-hydroxy-tetrahydrodipicolinate reductase (EC 1.17.1.8). Genes: dapB (C1631_012485, A0A316X9E3)
  (S)-2,3,4,5-tetrahydrodipicolinate + NADP(+) + H2O = (2S,4S)-4-hydroxy-2,3,4,5-tetrahydrodipicolinate + NADPH + H(+) [RHEA:35331]
  (S)-2,3,4,5-tetrahydrodipicolinate + NAD(+) + H2O = (2S,4S)-4-hydroxy-2,3,4,5-tetrahydrodipicolinate + NADH + H(+) [RHEA:35323]

Sub-pathway: DL-2,6-diaminopimelate from LL-2,6-diaminopimelate
Step 1 of 1: diaminopimelate epimerase (EC 5.1.1.7). Genes: dapF (C1631_014835, A0A316XDC8)
  (2S,6S)-2,6-diaminopimelate = meso-2,6-diaminopimelate [RHEA:15393]

Sub-pathway: L-lysine from DL-2,6-diaminopimelate
Step 1 of 1: diaminopimelate decarboxylase (EC 4.1.1.20). Genes: lysA (C1631_019180, A0A316WZK2)
  meso-2,6-diaminopimelate + H(+) = L-lysine + CO2 [RHEA:15101]
